Gamma-glutamyl hydrolase (Ggh, UniProt Q9Z0L8)

Organism: Mus musculus
EC: 3.4.19.9
Copies in the complex: 2

Function:
Hydrolyzes the polyglutamate sidechains of pteroylpolyglutamates. Progressively removes gamma-glutamyl residues from pteroylpoly-gamma-glutamate to yield pteroyl-alpha-glutamate (folic acid) and free glutamate. May play an important role in the bioavailability of dietary pteroylpolyglutamates and in the metabolism of pteroylpolyglutamates and antifolates. Acts as endopeptidase. Lysosomal enzyme is activated by sulfhydryl compounds.

Reactions catalysed:
Tetrahydrofolyl-[Glu](n) + Water => Tetrahydrofolyl-[Glu](2) + L-Glutamic acid